D-alanine biosynthesis in Alteromonas hispanica

Class: Amino-acid biosynthesis. Proteins placed by automatic annotation (unreviewed entries).

Sub-pathway: D-alanine from L-alanine
Step 1 of 1: alanine racemase (EC 5.1.1.1). Genes: alr (GTW09_15540, A0A6L9MY39)
  L-alanine = D-alanine [RHEA:20249]
